# Solute transport > carrier-mediated transport > plastidial nitrite transporter *(NITR2)

Organism: Solanum tuberosum
Source: MapMan bin assignment (Mercator4 v7, UniTato)

Genes assigned to this bin (1):
- Soltu.DM.03G027180

Identifier: 24.2.22
Parent bin: Solute transport > carrier-mediated transport
